Pathway: Ribosome biogenesis in eukaryotes - Pantoea allii
KEGG pathway palt03008
Organism: Pantoea allii (Prokaryotes > Bacteria > Enterobacteria > Pantoea)
Projected from a reference pathway through KEGG orthologs, so not all of it need apply to this organism.
Only part of this genome's gene assignments is listed here.
Class: Genetic Information Processing > Translation

[Genes]
  rnc (ACRPH8_05815): ribonuclease III [K03685; EC 3.1.26.3]
